Chromatin organisation > chromatin remodeling complexes > ATPase core components > Snf2-like group > Iswi chromatin remodeling factor
Cyanidioschyzon merolae, MapMan bin assignment (Mercator4 X4, Ensembl Plants 39)

Identifier: 12.4.1.1.4
Parent bin: Chromatin organisation > chromatin remodeling complexes > ATPase core components > Snf2-like group

Genes assigned to this bin (1):
- CYME_CMQ363C (SWI/SNF related, matrix associated, actin dependent regulator of chromatin, subfamily a)
